Pathway: Galactose metabolism - Turneriella parva
KEGG pathway tpx00052
Organism: Turneriella parva (Prokaryotes > Bacteria > Spirochaetota > Turneriella)
Derived from the reference map by orthology, which does not show that the pathway is active here.
Class: Metabolism > Carbohydrate metabolism

Galactose degradation, Leloir pathway, galactose => alpha-D-glucose-1P (module M00632, partly present)
Step 1: D-Galactose <=> alpha-D-Galactose (R10619, EC 5.1.3.3). Catalysed by aldose 1-epimerase: Turpa_1707.
Step 2: alpha-D-Galactose => alpha-D-Galactose 1-phosphate. ATP + alpha-D-Galactose <=> ADP + alpha-D-Galactose 1-phosphate (R01092, EC 2.7.1.6). Catalysed by galactokinase: Turpa_1701.
Step 3: alpha-D-Galactose 1-phosphate + UDP-glucose <=> UDP-alpha-D-galactose + D-Glucose 1-phosphate. Reaction R00955. No gene is listed for this step.
Step 4: UDP-alpha-D-galactose <=> UDP-glucose. UDP-glucose <=> UDP-alpha-D-galactose (R00291, EC 5.1.3.2). Catalysed by UDP-glucose 4-epimerase: Turpa_0318, Turpa_1834.

Further reactions
- D-Tagatose 6-phosphate <=> D-Tagatose 1,6-bisphosphate. D-Tagatose 6-phosphate + ATP <=> D-Tagatose 1,6-bisphosphate + ADP (R03236, EC 2.7.1.11). Catalysed by 6-phosphofructokinase 1: Turpa_0418, Turpa_0990.
- D-Tagatose 6-phosphate <=> D-Tagatose 1,6-bisphosphate. CTP + D-Tagatose 6-phosphate <=> CDP + D-Tagatose 1,6-bisphosphate (R03237, EC 2.7.1.11). Catalysed by 6-phosphofructokinase 1: Turpa_0418, Turpa_0990.
- D-Tagatose 6-phosphate <=> D-Tagatose 1,6-bisphosphate. UTP + D-Tagatose 6-phosphate <=> UDP + D-Tagatose 1,6-bisphosphate (R03238, EC 2.7.1.11). Catalysed by 6-phosphofructokinase 1: Turpa_0418, Turpa_0990.
- D-Tagatose 6-phosphate <=> D-Tagatose 1,6-bisphosphate. ITP + D-Tagatose 6-phosphate <=> IDP + D-Tagatose 1,6-bisphosphate (R03239, EC 2.7.1.11). Catalysed by 6-phosphofructokinase 1: Turpa_0418, Turpa_0990.
- alpha-D-Glucose <=> alpha-D-Glucose 6-phosphate. ATP + alpha-D-Glucose <=> ADP + alpha-D-Glucose 6-phosphate (R01786, EC 2.7.1.2). Catalysed by glucokinase: Turpa_1588, Turpa_3224.
- Sucrose => D-Glucose + D-Fructose. Sucrose + H2O <=> D-Fructose + D-Glucose (R00801, EC 3.2.1.20). Catalysed by alpha-glucosidase: Turpa_1111, Turpa_1130.
- D-Glucose 1-phosphate <=> alpha-D-Glucose 6-phosphate (R00959, EC 5.4.2.2). Catalysed by phosphoglucomutase: Turpa_2229, Turpa_3615.
